# Peroxisome - Flavobacterium keumense
KEGG pathway fke04146
Organism: Flavobacterium keumense (Prokaryotes > Bacteria > Bacteroidota > Flavobacterium)
Genes are placed on KEGG's reference pathway by orthology. The organism may not use every step.
Only part of this genome's gene assignments is listed here.
Class: Cellular Processes > Transport and catabolism

Peroxisomes are essential organelles that play a key role in redox signalling and lipid homeostasis. They contribute to many crucial metabolic processes such as fatty acid oxidation, biosynthesis of ether lipids and free radical detoxification. The biogenesis of peroxisomes starts with the early peroxins PEX3, PEX16 and PEX19 and proceeds via several steps. The import of membrane proteins into peroxisomes needs PEX19 for recognition, targeting and insertion via docking at PEX3. Matrix proteins in the cytosol are recognized by peroxisomal targeting signals (PTS) and transported to the docking complex at the peroxisomal membrane. Peroxisomes' deficiencies lead to severe and often fatal inherited peroxisomal disorders (PD). PDs are usually classified in two groups. The first group is disorders of peroxisome biogenesis which include Zellweger syndrome, and the second group is single peroxisomal enzyme deficiencies.

Genes:
- MG292_10445: NADP-dependent isocitrate dehydrogenase [K00031; EC 1.1.1.42]
- MG292_04495: mevalonate kinase [K00869; EC 2.7.1.36]
- MG292_06375: hydroxymethylglutaryl-CoA lyase [K01640; EC 4.1.3.4]
- MG292_10210: long-chain fatty acid--CoA ligase [K01897; EC 6.2.1.3]
- MG292_03715: superoxide dismutase [K04564; EC 1.15.1.1]
- MG292_10235: superoxide dismutase family protein [K04565; EC 1.15.1.1]
